EMBL GEMs Caldalkalibacillus thermarum TA2 A1: Murein Recycling
Organism: Caldalkalibacillus thermarum TA2 A1
15 reactions and 10 genes.
The model file names no subsystems; reactions are grouped by the subsystem or pathway that their identifiers have in BiGG, VMH, KEGG or MetaCyc, so a group may be only a fragment of its pathway.

1. D-alanine-D-alanine dipeptidase, EC 3.4.13.22
   D-Alanyl-D-alanine + H2O => 2 D-Alanine  (cytosol)
   Genes: WP_007503289.1

2. Murein D,D-endopeptidase (murein4px4p) (periplasm)
   H2O + Two disacharide linked murein units, tetrapeptide corsslinked tetrapeptide (A2pm->D-ala) (middle of chain) => Two linked disacharide tetrapeptide murein units (uncrosslinked, middle of chain)  (periplasm)

3. Murein lytic transglycosylase (murein4p4p) (periplasm)
   Two linked disacharide tetrapeptide murein units (uncrosslinked, middle of chain) => 2 N-Acetyl-D-glucosamine(anhydrous)N-Acetylmuramyl-tetrapeptide  (periplasm)
   Genes: WP_007505715.1 or WP_083813823.1

4. N-Acetyl-D-glucosamine(anhydrous)N-Acetylmuramyl-tetrapeptide amidase (periplasm)
   N-Acetyl-D-glucosamine(anhydrous)N-Acetylmuramyl-tetrapeptide + H2O => L-alanine-D-glutamate-meso-2,6-diaminoheptanedioate-D-alanine + N-Acetyl-D-glucosamine(anhydrous)N-Acetylmuramic acid  (periplasm)
   Genes: WP_083813917.1

5. Tetrapeptide (LalaDgluMdapDala) transport via ABC system (periplasm)
   ATP [cytosol] + H2O [cytosol] + L-alanine-D-glutamate-meso-2,6-diaminoheptanedioate-D-alanine [periplasm] => L-alanine-D-glutamate-meso-2,6-diaminoheptanedioate-D-alanine [cytosol] + ADP [cytosol] + H+ [cytosol] + Phosphate [cytosol]

6. Tetrapeptide L,D-carboxypeptidase
   L-alanine-D-glutamate-meso-2,6-diaminoheptanedioate-D-alanine + H2O => L-alanine-D-glutamate-meso-2,6-diaminoheptanedioate + D-Alanine  (cytosol)
   Genes: WP_042684850.1

7. L-alanyl-gamma-D-glutamyl-meso-diaminopimelate hydrolase
   L-alanine-D-glutamate-meso-2,6-diaminoheptanedioate + H2O => Meso-2,6-Diaminoheptanedioate + L-alanine-D-glutamate  (cytosol)

8. L-alanyl-gamma-glutamate epimerase, EC 5.1.1.20
   L-alanine-D-glutamate <=> L-alanine-L-glutamate  (cytosol)

9. L-alanyl-gamma-L-glutamate peptidase, EC 3.4.13.18
   L-alanine-L-glutamate + H2O => L-Alanine + L-Glutamate  (cytosol)
   Genes: WP_007503752.1

10. N-Acetyl-D-glucosamine(anhydrous)N-Acetylmuramyl-tetrapeptide L,D-carboxypeptidase (periplasmic)
   N-Acetyl-D-glucosamine(anhydrous)N-Acetylmuramyl-tetrapeptide + H2O => D-Alanine + N-Acetyl-D-glucosamine(anhydrous)N-Acetylmuramyl-tripeptide  (periplasm)

11. N-Acetyl-D-glucosamine(anhydrous)N-Acetylmuramyl-tripeptide amidase (periplasm)
   N-Acetyl-D-glucosamine(anhydrous)N-Acetylmuramyl-tripeptide + H2O => L-alanine-D-glutamate-meso-2,6-diaminoheptanedioate + N-Acetyl-D-glucosamine(anhydrous)N-Acetylmuramic acid  (periplasm)
   Genes: WP_083813917.1

12. Murein L,D-endopeptidase (murein3px3p) (periplasm)
   H2O + Two disacharide linked murein units, tripeptide crosslinked tripeptide (A2pm->A2pm) (middle of chain) => Two linked disacharide tripeptide murein units (uncrosslinked, middle of chain)  (periplasm)
   Genes: WP_007503114.1 or WP_007504188.1 or WP_007504250.1 or WP_007505983.1

13. Murein lytic transglycosylase (murein3p3p) (periplasm)
   Two linked disacharide tripeptide murein units (uncrosslinked, middle of chain) => 2 N-Acetyl-D-glucosamine(anhydrous)N-Acetylmuramyl-tripeptide  (periplasm)
   Genes: WP_007505715.1 or WP_083813823.1

14. Murein L,D-endopeptidase (murein5px3p) (periplasm)
   H2O + Two disacharide linked murein units, pentapeptide corsslinked tripeptide (A2pm->A2pm) (middle of chain) => Two linked disacharide pentapeptide and tripeptide murein units (uncrosslinked, middle of chain)  (periplasm)
   Genes: WP_007503114.1 or WP_007504188.1 or WP_007504250.1 or WP_007505983.1

15. Murein lytic transglycosylase (murein4p3p) (periplasm)
   Two linked disacharide tetrapeptide and tripeptide murein units (uncrosslinked, middle of chain) => N-Acetyl-D-glucosamine(anhydrous)N-Acetylmuramyl-tripeptide + N-Acetyl-D-glucosamine(anhydrous)N-Acetylmuramyl-tetrapeptide  (periplasm)
   Genes: WP_007505715.1 or WP_083813823.1

Genes: WP_042684850.1, WP_083813917.1, WP_007503289.1, WP_007503752.1, WP_007503114.1, WP_007504188.1, WP_007504250.1, WP_007505983.1, WP_007505715.1, WP_083813823.1